Pathway: Vancomycin resistance - Pseudomonas alvandae SWRI17
KEGG pathway palv01502
Organism: Pseudomonas alvandae SWRI17 (Prokaryotes > Bacteria > other Gammaproteobacteria > Pseudomonas)
Genes are placed on KEGG's reference pathway by orthology. The organism may not use every step.
Class: Human Diseases > Drug resistance: antimicrobial

Genes:
* KSS97_06140: D-alanine--D-alanine ligase [K01921; EC 6.3.2.4]
* alr (KSS97_00030): alanine racemase [K01775; EC 5.1.1.1]
* KSS97_06110: UDP-N-acetylmuramoyl-tripeptide--D-alanyl-D-alanine ligase [K01929; EC 6.3.2.10]
* mraY (KSS97_06115): phospho-N-acetylmuramoyl-pentapeptide-transferase [K01000; EC 2.7.8.13]
* murG (KSS97_06130): undecaprenyldiphospho-muramoylpentapeptide beta-N-acetylglucosaminyltransferase [K02563; EC 2.4.1.227]
